A KEGG organism pathway
Organism: Psychrobacter urativorans (Prokaryotes > Bacteria > other Gammaproteobacteria > Psychrobacter)
Derived from the reference map by orthology, which does not show that the pathway is active here.

Reaction sequence 1:
(1) Oxaloacetate + Propanoyl-CoA <=> 2-Methylcitrate. 2-Methylcitrate + CoA <=> Propanoyl-CoA + Oxaloacetate + H2O (R00931, EC 2.3.3.5). Catalysed by 2-methylcitrate synthase: AOC03_01155.
(2) 2-Methylcitrate => 2-Methyl-trans-aconitate. 2-Methylcitrate <=> 2-Methyl-trans-aconitate + H2O (R11263, EC 4.2.1.117). Catalysed by 2-methylcitrate dehydratase (2-methyl-trans-aconitate forming): AOC03_01150.
(3) 2-Methyl-trans-aconitate <=> (Z)-But-2-ene-1,2,3-tricarboxylate (R11264, EC 5.3.3.-). Catalysed by 2-methylaconitate isomerase: AOC03_01140.
- Alternative to steps 2-3: 2-Methylcitrate => (Z)-But-2-ene-1,2,3-tricarboxylate. 2-Methylcitrate <=> (Z)-But-2-ene-1,2,3-tricarboxylate + H2O (R04424, EC 4.2.1.79). Catalysed by 2-methylcitrate dehydratase: prpD (AOC03_01120).
(4) (Z)-But-2-ene-1,2,3-tricarboxylate <=> (2S,3R)-3-Hydroxybutane-1,2,3-tricarboxylate. (2S,3R)-3-Hydroxybutane-1,2,3-tricarboxylate <=> (Z)-But-2-ene-1,2,3-tricarboxylate + H2O (R04425, EC 4.2.1.99). Catalysed by aconitate hydratase 2 / 2-methylisocitrate dehydratase: AOC03_10215.
(5) (2S,3R)-3-Hydroxybutane-1,2,3-tricarboxylate <=> Succinate. (2S,3R)-3-Hydroxybutane-1,2,3-tricarboxylate <=> Pyruvate + Succinate (R00409, EC 4.1.3.30). Catalysed by methylisocitrate lyase: prpB (AOC03_01160).
(6) Succinate => Fumarate. Quinone + Succinate <=> Hydroquinone + Fumarate (R02164, EC 1.3.5.1). Catalysed by succinate dehydrogenase flavoprotein subunit: AOC03_06955; succinate dehydrogenase iron-sulfur subunit: sdhB (AOC03_06960); succinate dehydrogenase cytochrome b subunit: AOC03_06945; succinate dehydrogenase membrane anchor subunit: AOC03_06950.
(7) Fumarate => (S)-Malate. (S)-Malate <=> Fumarate + H2O (R01082, EC 4.2.1.2). Catalysed by fumarate hydratase, class II: AOC03_09560.
(8) (S)-Malate => Oxaloacetate. (S)-Malate + NAD+ <=> Oxaloacetate + NADH + H+ (R00342, EC 1.1.1.37). Catalysed by malate dehydrogenase: AOC03_04310.

Further reactions:
- Propenoyl-CoA <=> 3-Hydroxypropionyl-CoA. 3-Hydroxypropionyl-CoA <=> Propenoyl-CoA + H2O (R03045, EC 4.2.1.17). Catalysed by 3-hydroxyacyl-CoA dehydrogenase / enoyl-CoA hydratase / 3-hydroxybutyryl-CoA epimerase / enoyl-CoA isomerase: fadB (AOC03_05160).
- Propanoyl-CoA <=> Propionyladenylate. Propionyladenylate + CoA <=> AMP + Propanoyl-CoA (R00926, EC 6.2.1.1). Catalysed by acetyl-CoA synthetase: AOC03_07435.
- Propionyladenylate <=> Propanoate. ATP + Propanoate <=> Diphosphate + Propionyladenylate (R01354, EC 6.2.1.1). Catalysed by acetyl-CoA synthetase: AOC03_07435.
- Propanoyl phosphate <=> Propanoyl-CoA. Propanoyl-CoA + Orthophosphate <=> Propanoyl phosphate + CoA (R00921, EC 2.3.1.8). Catalysed by phosphate acetyltransferase: AOC03_07520.
- Enzyme N6-(dihydrolipoyl)lysine => Enzyme N6-(lipoyl)lysine. Enzyme N6-(dihydrolipoyl)lysine + NAD+ <=> Enzyme N6-(lipoyl)lysine + NADH + H+ (R07618, EC 1.8.1.4). Catalysed by dihydrolipoyl dehydrogenase: AOC03_06975, AOC03_10330.
- Propanoate <=> Propanoyl phosphate. ATP + Propanoate <=> ADP + Propanoyl phosphate (R01353, EC 2.7.2.1). Catalysed by acetate kinase: AOC03_07525.
- Acetyl-CoA => Malonyl-CoA. ATP + Acetyl-CoA + HCO3- <=> ADP + Orthophosphate + Malonyl-CoA (R00742, EC 6.4.1.2). Catalysed by acetyl-CoA carboxylase, biotin carboxylase subunit: AOC03_00560; acetyl-CoA carboxylase carboxyl transferase subunit alpha: AOC03_07280; acetyl-CoA carboxylase carboxyl transferase subunit beta: AOC03_03910; acetyl-CoA carboxylase biotin carboxyl carrier protein: AOC03_00565.
- Succinate <=> Succinyl-CoA. ATP + Succinate + CoA <=> ADP + Orthophosphate + Succinyl-CoA (R00405, EC 6.2.1.5). Catalysed by succinyl-CoA synthetase alpha subunit: AOC03_06985; succinyl-CoA synthetase beta subunit: sucC (AOC03_06980).
- Methylglyoxal => Hydroxyacetone. Methylglyoxal + NADPH + H+ <=> Hydroxyacetone + NADP+ (R02528, EC 1.1.1.-). Catalysed by NADP-dependent alcohol dehydrogenase: AOC03_11810.

Compounds on the reference map, across all species:
Acetyl-CoA; Succinate; Thiamin diphosphate; Malonyl-CoA; Succinyl-CoA; beta-Alanine; Propanoyl-CoA; 2-Oxobutanoate; Glycerone phosphate; Propanoate; (S)-Lactate; 3-Oxopropanoate; (S)-Lactaldehyde; Propanal; Acrylic acid; Methylglyoxal; Propane-1,2-diol; (S)-Methylmalonyl-CoA; Propynoate; Lactoyl-CoA; Propenoyl-CoA; 3-Hydroxypropanoate; (R)-Methylmalonyl-CoA; Methylmalonate; 2-Methylcitrate; beta-Alanyl-CoA; Propanoyl phosphate; (Z)-But-2-ene-1,2,3-tricarboxylate; (2S,3R)-3-Hydroxybutane-1,2,3-tricarboxylate; Hydroxyacetone; 3-Hydroxypropionyl-CoA; Propane-1-ol; Propionyladenylate; 2-Hydroxybutanoic acid; 3-Oxopropionyl-CoA; (S)-Methylmalonate semialdehyde; Enzyme N6-(lipoyl)lysine; Enzyme N6-(dihydrolipoyl)lysine; 2-(alpha-Hydroxypropyl)thiamine diphosphate; Enzyme N6-(S-propyldihydrolipoyl)lysine; 2-Methyl-trans-aconitate

Name of this pathway: Propanoate metabolism - Psychrobacter urativorans
KEGG pathway pur00640
Class: Metabolism > Carbohydrate metabolism

Modules complete in this genome:
- Methylcitrate cycle (M00982)

Related pathways:
- Glycolysis / Gluconeogenesis; Citrate cycle (TCA cycle); Glycine, serine and threonine metabolism; Cysteine and methionine metabolism; Valine, leucine and isoleucine degradation; beta-Alanine metabolism; Pyruvate metabolism; C5-Branched dibasic acid metabolism; Pantothenate and CoA biosynthesis
